Pathway: Novobiocin biosynthesis - Thermus aquaticus
KEGG pathway taq00401
Organism: Thermus aquaticus (Prokaryotes > Bacteria > Deinococcota > Thermus)
The steps and any description are KEGG's general ones. This genome's genes are matched to them by orthology.
Class: Metabolism > Biosynthesis of other secondary metabolites

Reactions:
  L-Tyrosine <=> 3-(4-Hydroxyphenyl)pyruvate. L-Tyrosine + 2-Oxoglutarate <=> 3-(4-Hydroxyphenyl)pyruvate + L-Glutamate (R00734, EC 2.6.1.1, 2.6.1.9). Catalysed by aspartate aminotransferase: TO73_2338; histidinol-phosphate aminotransferase: TO73_0861, TO73_1558.
  Prephenate => 3-(4-Hydroxyphenyl)pyruvate. Prephenate + NAD+ <=> 3-(4-Hydroxyphenyl)pyruvate + CO2 + NADH + H+ (R01728, EC 1.3.1.12). Catalysed by prephenate dehydrogenase: TO73_1471.
